Pathway: Fatty acid biosynthesis - Corynebacterium lactis
KEGG pathway clw00061
Organism: Corynebacterium lactis (Prokaryotes > Bacteria > Actinomycetota > Corynebacterium)
Derived from the reference map by orthology, which does not show that the pathway is active here.
Class: Metabolism > Lipid metabolism

## Fatty acid biosynthesis, elongation (module M00083, complete in this genome)
1) Acetyl-[acyl-carrier protein] + Malonyl-[acyl-carrier protein] => Acetoacetyl-[acp]. Acetyl-[acyl-carrier protein] + Malonyl-[acyl-carrier protein] <=> Acetoacetyl-[acp] + CO2 + Acyl-carrier protein (R04355, EC 2.3.1.-). Catalysed by fatty acid synthase, bacteria type: CLAC_03175.
2) Acetoacetyl-[acp] <=> (3R)-3-Hydroxybutanoyl-[acyl-carrier protein]. (3R)-3-Hydroxybutanoyl-[acyl-carrier protein] + NADP+ <=> Acetoacetyl-[acp] + NADPH + H+ (R04533, EC 1.1.1.100, 2.3.1.-). Catalysed by 3-oxoacyl-[acyl-carrier protein] reductase: CLAC_10395; fatty acid synthase, bacteria type: CLAC_03175.
3) (3R)-3-Hydroxybutanoyl-[acyl-carrier protein] <=> But-2-enoyl-[acyl-carrier protein]. (3R)-3-Hydroxybutanoyl-[acyl-carrier protein] <=> But-2-enoyl-[acyl-carrier protein] + H2O (R04428, EC 2.3.1.-). Catalysed by fatty acid synthase, bacteria type: CLAC_03175.
4) But-2-enoyl-[acyl-carrier protein] <=> Butyryl-[acp]. Butyryl-[acp] + NAD+ <=> But-2-enoyl-[acyl-carrier protein] + NADH + H+ (R04429, EC 2.3.1.-). Catalysed by fatty acid synthase, bacteria type: CLAC_03175.
5) Butyryl-[acp] + Malonyl-[acyl-carrier protein] => 3-Oxohexanoyl-[acp]. Butyryl-[acp] + Malonyl-[acyl-carrier protein] <=> 3-Oxohexanoyl-[acp] + CO2 + Acyl-carrier protein (R04952, EC 2.3.1.-). Catalysed by fatty acid synthase, bacteria type: CLAC_03175.
6) 3-Oxohexanoyl-[acp] <=> (3R)-3-Hydroxyhexanoyl-[acyl-carrier protein]. (3R)-3-Hydroxyhexanoyl-[acyl-carrier protein] + NADP+ <=> 3-Oxohexanoyl-[acp] + NADPH + H+ (R04953, EC 1.1.1.100, 2.3.1.-). Catalysed by 3-oxoacyl-[acyl-carrier protein] reductase: CLAC_10395; fatty acid synthase, bacteria type: CLAC_03175.
7) (3R)-3-Hydroxyhexanoyl-[acyl-carrier protein] <=> trans-Hex-2-enoyl-[acp]. (3R)-3-Hydroxyhexanoyl-[acyl-carrier protein] <=> trans-Hex-2-enoyl-[acp] + H2O (R04954, EC 2.3.1.-). Catalysed by fatty acid synthase, bacteria type: CLAC_03175.
8) trans-Hex-2-enoyl-[acp] <=> Hexanoyl-[acp]. Hexanoyl-[acp] + NAD+ <=> trans-Hex-2-enoyl-[acp] + NADH + H+ (R04955, EC 2.3.1.-). Catalysed by fatty acid synthase, bacteria type: CLAC_03175.
9) Hexanoyl-[acp] + Malonyl-[acyl-carrier protein] => 3-Oxooctanoyl-[acp]. Hexanoyl-[acp] + Malonyl-[acyl-carrier protein] <=> 3-Oxooctanoyl-[acp] + CO2 + Acyl-carrier protein (R04957, EC 2.3.1.-). Catalysed by fatty acid synthase, bacteria type: CLAC_03175.
10) 3-Oxooctanoyl-[acp] <=> (3R)-3-Hydroxyoctanoyl-[acyl-carrier protein]. (3R)-3-Hydroxyoctanoyl-[acyl-carrier protein] + NADP+ <=> 3-Oxooctanoyl-[acp] + NADPH + H+ (R04536, EC 1.1.1.100, 2.3.1.-). Catalysed by 3-oxoacyl-[acyl-carrier protein] reductase: CLAC_10395; fatty acid synthase, bacteria type: CLAC_03175.
11) (3R)-3-Hydroxyoctanoyl-[acyl-carrier protein] <=> trans-Oct-2-enoyl-[acp]. (3R)-3-Hydroxyoctanoyl-[acyl-carrier protein] <=> trans-Oct-2-enoyl-[acp] + H2O (R04537, EC 2.3.1.-). Catalysed by fatty acid synthase, bacteria type: CLAC_03175.
12) trans-Oct-2-enoyl-[acp] <=> Octanoyl-[acp]. Octanoyl-[acp] + NAD+ <=> trans-Oct-2-enoyl-[acp] + NADH + H+ (R04958, EC 2.3.1.-). Catalysed by fatty acid synthase, bacteria type: CLAC_03175.
13) Octanoyl-[acp] + Malonyl-[acyl-carrier protein] => 3-Oxodecanoyl-[acp]. Octanoyl-[acp] + Malonyl-[acyl-carrier protein] <=> 3-Oxodecanoyl-[acp] + CO2 + Acyl-carrier protein (R04960, EC 2.3.1.-). Catalysed by fatty acid synthase, bacteria type: CLAC_03175.
14) 3-Oxodecanoyl-[acp] <=> (3R)-3-Hydroxydecanoyl-[acyl-carrier protein]. (3R)-3-Hydroxydecanoyl-[acyl-carrier protein] + NADP+ <=> 3-Oxodecanoyl-[acp] + NADPH (R04534, EC 1.1.1.100, 2.3.1.-). Catalysed by 3-oxoacyl-[acyl-carrier protein] reductase: CLAC_10395; fatty acid synthase, bacteria type: CLAC_03175.
15) (3R)-3-Hydroxydecanoyl-[acyl-carrier protein] <=> trans-Dec-2-enoyl-[acp]. (3R)-3-Hydroxydecanoyl-[acyl-carrier protein] <=> trans-Dec-2-enoyl-[acp] + H2O (R04535, EC 2.3.1.-). Catalysed by fatty acid synthase, bacteria type: CLAC_03175.
16) trans-Dec-2-enoyl-[acp] <=> Decanoyl-[acp]. Decanoyl-[acp] + NAD+ <=> trans-Dec-2-enoyl-[acp] + NADH + H+ (R04961, EC 2.3.1.-). Catalysed by fatty acid synthase, bacteria type: CLAC_03175.
17) Decanoyl-[acp] + Malonyl-[acyl-carrier protein] => 3-Oxododecanoyl-[acp]. Decanoyl-[acp] + Malonyl-[acyl-carrier protein] <=> 3-Oxododecanoyl-[acp] + CO2 + Acyl-carrier protein (R04963, EC 2.3.1.-). Catalysed by fatty acid synthase, bacteria type: CLAC_03175.
18) 3-Oxododecanoyl-[acp] <=> (3R)-3-Hydroxydodecanoyl-[acyl-carrier protein]. (3R)-3-Hydroxydodecanoyl-[acyl-carrier protein] + NADP+ <=> 3-Oxododecanoyl-[acp] + NADPH + H+ (R04964, EC 1.1.1.100, 2.3.1.-). Catalysed by 3-oxoacyl-[acyl-carrier protein] reductase: CLAC_10395; fatty acid synthase, bacteria type: CLAC_03175.
19) (3R)-3-Hydroxydodecanoyl-[acyl-carrier protein] <=> trans-Dodec-2-enoyl-[acp]. (3R)-3-Hydroxydodecanoyl-[acyl-carrier protein] <=> trans-Dodec-2-enoyl-[acp] + H2O (R04965, EC 2.3.1.-). Catalysed by fatty acid synthase, bacteria type: CLAC_03175.
20) trans-Dodec-2-enoyl-[acp] <=> Dodecanoyl-[acyl-carrier protein]. Dodecanoyl-[acyl-carrier protein] + NAD+ <=> trans-Dodec-2-enoyl-[acp] + NADH + H+ (R04724, EC 2.3.1.-). Catalysed by fatty acid synthase, bacteria type: CLAC_03175.
21) Dodecanoyl-[acyl-carrier protein] + Malonyl-[acyl-carrier protein] => 3-Oxotetradecanoyl-[acp]. Dodecanoyl-[acyl-carrier protein] + Malonyl-[acyl-carrier protein] <=> 3-Oxotetradecanoyl-[acp] + CO2 + Acyl-carrier protein (R04726, EC 2.3.1.-). Catalysed by fatty acid synthase, bacteria type: CLAC_03175.
22) 3-Oxotetradecanoyl-[acp] <=> (3R)-3-Hydroxytetradecanoyl-[acyl-carrier protein]. (3R)-3-Hydroxytetradecanoyl-[acyl-carrier protein] + NADP+ <=> 3-Oxotetradecanoyl-[acp] + NADPH + H+ (R04566, EC 1.1.1.100, 2.3.1.-). Catalysed by 3-oxoacyl-[acyl-carrier protein] reductase: CLAC_10395; fatty acid synthase, bacteria type: CLAC_03175.
23) (3R)-3-Hydroxytetradecanoyl-[acyl-carrier protein] <=> trans-Tetradec-2-enoyl-[acp]. (3R)-3-Hydroxytetradecanoyl-[acyl-carrier protein] <=> trans-Tetradec-2-enoyl-[acp] + H2O (R04568, EC 2.3.1.-). Catalysed by fatty acid synthase, bacteria type: CLAC_03175.
24) trans-Tetradec-2-enoyl-[acp] <=> Tetradecanoyl-[acp]. Tetradecanoyl-[acp] + NAD+ <=> trans-Tetradec-2-enoyl-[acp] + NADH + H+ (R04966, EC 2.3.1.-). Catalysed by fatty acid synthase, bacteria type: CLAC_03175.
25) Tetradecanoyl-[acp] + Malonyl-[acyl-carrier protein] => 3-Oxohexadecanoyl-[acp]. Tetradecanoyl-[acp] + Malonyl-[acyl-carrier protein] <=> 3-Oxohexadecanoyl-[acp] + CO2 + Acyl-carrier protein (R04968, EC 2.3.1.-). Catalysed by fatty acid synthase, bacteria type: CLAC_03175.
26) 3-Oxohexadecanoyl-[acp] <=> (3R)-3-Hydroxypalmitoyl-[acyl-carrier protein]. (3R)-3-Hydroxypalmitoyl-[acyl-carrier protein] + NADP+ <=> 3-Oxohexadecanoyl-[acp] + NADPH + H+ (R04543, EC 1.1.1.100, 2.3.1.-). Catalysed by 3-oxoacyl-[acyl-carrier protein] reductase: CLAC_10395; fatty acid synthase, bacteria type: CLAC_03175.
27) (3R)-3-Hydroxypalmitoyl-[acyl-carrier protein] <=> trans-Hexadec-2-enoyl-[acp]. (3R)-3-Hydroxypalmitoyl-[acyl-carrier protein] <=> trans-Hexadec-2-enoyl-[acp] + H2O (R04544, EC 2.3.1.-). Catalysed by fatty acid synthase, bacteria type: CLAC_03175.
28) trans-Hexadec-2-enoyl-[acp] <=> Hexadecanoyl-[acp]. Hexadecanoyl-[acp] + NAD+ <=> trans-Hexadec-2-enoyl-[acp] + NADH + H+ (R04969, EC 2.3.1.-). Catalysed by fatty acid synthase, bacteria type: CLAC_03175.

## Fatty acid biosynthesis, initiation (module M00082, partly present)
1) Acetyl-CoA <=> Malonyl-CoA. ATP + Acetyl-CoA + HCO3- <=> ADP + Orthophosphate + Malonyl-CoA (R00742, EC 6.4.1.2). Catalysed by acetyl-CoA/propionyl-CoA/long-chain acyl-CoA carboxylase, biotin carboxylase, biotin carboxyl carrier protein: CLAC_09615.
2) Malonyl-CoA => Malonyl-[acyl-carrier protein]. Malonyl-CoA + Acyl-carrier protein <=> CoA + Malonyl-[acyl-carrier protein] (R01626, EC 2.3.1.-). Catalysed by fatty acid synthase, bacteria type: CLAC_03175.
3) From the substrate of step 1: Acetyl-CoA => Acetyl-[acyl-carrier protein]. Acetyl-CoA + Acyl-carrier protein <=> CoA + Acetyl-[acyl-carrier protein] (R01624, EC 2.3.1.-). Catalysed by fatty acid synthase, bacteria type: CLAC_03175.
4) Acetyl-[acyl-carrier protein] + Malonyl-[acyl-carrier protein] => Acetoacetyl-[acp]. Reaction R04355 (CLAC_03175), as in step 1 of module M00083.

## Further reactions
- Hexadecanoic acid => Palmitoyl-CoA. ATP + Hexadecanoic acid + CoA <=> AMP + Palmitoyl-CoA + Diphosphate (R01280, EC 6.2.1.3). Catalysed by long-chain-fatty-acid---CoA ligase: CLAC_01350, CLAC_10195, CLAC_08565.
- 3-Oxoacyl-[acyl-carrier protein] <=> (3R)-3-Hydroxyacyl-[acyl-carrier protein]. (3R)-3-Hydroxyacyl-[acyl-carrier protein] + NADP+ <=> 3-Oxoacyl-[acyl-carrier protein] + NADPH + H+ (R02767, EC 1.1.1.100). Catalysed by 3-oxoacyl-[acyl-carrier protein] reductase: CLAC_10395.
- Hexadecanoyl-[acp] + Malonyl-[acyl-carrier protein] => 3-Oxostearoyl-[acp]. Hexadecanoyl-[acp] + Malonyl-[acyl-carrier protein] <=> 3-Oxostearoyl-[acp] + Acyl-carrier protein + CO2 (R07762, EC 2.3.1.-). Catalysed by fatty acid synthase, bacteria type: CLAC_03175.
- 3-Oxostearoyl-[acp] <=> (3R)-3-Hydroxyoctadecanoyl-[acyl-carrier protein]. 3-Oxostearoyl-[acp] + NADPH + H+ <=> (3R)-3-Hydroxyoctadecanoyl-[acyl-carrier protein] + NADP+ (R07763, EC 1.1.1.100, 2.3.1.-). Catalysed by 3-oxoacyl-[acyl-carrier protein] reductase: CLAC_10395; fatty acid synthase, bacteria type: CLAC_03175.
- (3R)-3-Hydroxyoctadecanoyl-[acyl-carrier protein] <=> (2E)-Octadecenoyl-[acp]. (3R)-3-Hydroxyoctadecanoyl-[acyl-carrier protein] <=> (2E)-Octadecenoyl-[acp] + H2O (R07764, EC 2.3.1.-). Catalysed by fatty acid synthase, bacteria type: CLAC_03175.
- (2E)-Octadecenoyl-[acp] <=> Octadecanoyl-[acyl-carrier protein]. (2E)-Octadecenoyl-[acp] + NADH + H+ <=> Octadecanoyl-[acyl-carrier protein] + NAD+ (R07765, EC 2.3.1.-). Catalysed by fatty acid synthase, bacteria type: CLAC_03175.
- Hexadecanoyl-[acp] => Palmitoyl-CoA. Hexadecanoyl-[acp] + CoA <=> Palmitoyl-CoA + Acyl-carrier protein (R10700, EC 2.3.1.-). Catalysed by fatty acid synthase, bacteria type: CLAC_03175.
- Long-chain fatty acid => Long-chain acyl-CoA. ATP + Long-chain fatty acid + CoA <=> AMP + Diphosphate + Long-chain acyl-CoA (R00390, EC 6.2.1.3). Catalysed by long-chain-fatty-acid---CoA ligase: CLAC_01350, CLAC_10195, CLAC_08565.
- Malonyl-CoA + Acetyl-CoA => Long-chain acyl-CoA. Acetyl-CoA + n Malonyl-CoA + n NADPH + n NADH + 2n H+ <=> Long-chain acyl-CoA + n CoA + n CO2 + n NADP+ + n NAD+ + n H2O (R12328, EC 2.3.1.-). Catalysed by fatty acid synthase, bacteria type: CLAC_03175.

## Other genes on the map
- CLAC_08335: acyl carrier protein [K02078]

## Modules complete in this genome
- beta-Oxidation, acyl-CoA synthesis (M00086)
- Fatty acid biosynthesis, elongation (M00083)
